# Carbon fixation pathways in prokaryotes - Corynebacterium suranareeae
KEGG pathway csur00720
Organism: Corynebacterium suranareeae (Prokaryotes > Bacteria > Actinomycetota > Corynebacterium)
Genes are placed on KEGG's reference pathway by orthology. The organism may not use every step.
Class: Metabolism > Energy metabolism

Carbon fixation is an important pathway for autotrophs living in various environments. Plants and cyanobacteria fix CO2 as organic compounds using solar energy mainly by the reductive pentose phosphate cycle (also called Calvin cycle, Calvin-Benson cycle, or Calvin-Benson-Bassham cycle). There are, at least, five additional carbon fixation pathways known to exist in autotrophic bacteria and archaea, which differ in reducing compounds, energy source, and oxygen sensitivity of enzymes. (i) The reductive citric acid cycle (Arnon-Buchanan cycle) is found in microaerophiles and anaerobes, such as green sulfur bacteria. In one complete turn of this cycle, four molecules of CO2 are fixed by the enzymes that are sensitive to oxygen, resulting in the production of one molecule of oxaloacetate, which is itself an intermediate of the cycle. (ii) The reductive acetyl-CoA pathway (Wood-Ljungdahl pathway) is found in strictly anaerobic bacteria and archaea (Proteobacteria, Planctomycetes, Spirochaetes, and Euryarchaeota), some of which are methane-forming. A bifunctional enzyme, carbon monoxide dehydrogenase/acetyl-CoA synthase, catalyzes the reactions from CO2 to CO and from CO2 to a methyl group, and then to generate acetyl-CoA. (iii) The 3-hydroxypropionate bicycle is found in some green non-sulphur bacteria of the family Chloroflexaceae. In one complete turn of this bicycle, three molecules of bicarbonate are converted into one molecule of pyruvate. In addition, this bicycle provides the secondary benefit of useful intermediates for biosynthesis: acetyl-CoA, glyoxylate, and succinyl-CoA. (iv) The hydroxypropionate-hydroxybutyrate cycle is found in aerobic Crenarchaeota, Acidianus, Metallosphaera, and Sulfolobales. Some of the intermediates and the carboxylation reactions are the same as in the 3-hydroxypropionate bicycle. One complete turn of this cycle generates two molecules of acetyl-CoA, one of which is reutilized in the the cycle and the other is removed for cell material biosynthesis. (v) The dicarboxylate-hydroxybutyrate cycle was named after its intermediates: succinate (a kind of dicarboxylate) and hydroxybutyrate. This cycle has been found only in Ignicoccus hospitals, a strictly anaerobic hyperthermophilic archaea. Recent genome study suggests that this cycle may exist in Desulfurococcales (to which Ignicoccus belongs) and Thermoproteales (a taxon close to the origin of archaea). The first half of the cycle, from acetyl-CoA to succinate-CoA, corresponds to the reductive citric acid cycle and the latter half of the cycle, from succinate-CoA to two molecules of acetyl-CoA, corresponds to the hydroxypropionate-hydroxybutyrate cycle.

Phosphate acetyltransferase-acetate kinase pathway, acetyl-CoA => acetate (module M00579, complete in this genome):
(1) Acetyl-CoA <=> Acetyl phosphate. Acetyl-CoA + Orthophosphate <=> CoA + Acetyl phosphate (R00230, EC 2.3.1.8). Catalysed by phosphate acetyltransferase: eutD (N24_2849).
(2) Acetyl phosphate <=> Acetate. ATP + Acetate <=> ADP + Acetyl phosphate (R00315, EC 2.7.2.1). Catalysed by acetate kinase: N24_2848.

Reductive citrate cycle (Arnon-Buchanan cycle) (module M00173, partly present):
(1) Acetyl-CoA => Pyruvate. Reaction R01196 or R10866. No gene is listed for this step.
(2) Pyruvate => Phosphoenolpyruvate. ATP + Pyruvate + H2O <=> AMP + Phosphoenolpyruvate + Orthophosphate (R00199, EC 2.7.9.2). Catalysed by pyruvate, water dikinase: ppsA (N24_0690), ppsB (N24_0691).
(3) Phosphoenolpyruvate => Oxaloacetate. Orthophosphate + Oxaloacetate <=> H2O + Phosphoenolpyruvate + CO2 (R00345, EC 4.1.1.31). Catalysed by phosphoenolpyruvate carboxylase: ppc (N24_1667).
  Alternative to steps 2-3: Pyruvate => Oxaloacetate. ATP + Pyruvate + HCO3- <=> ADP + Orthophosphate + Oxaloacetate (R00344, EC 6.4.1.1). Catalysed by pyruvate carboxylase: pyc (N24_0823).
(4) Oxaloacetate => (S)-Malate. (S)-Malate + NAD+ <=> Oxaloacetate + NADH + H+ (R00342, EC 1.1.1.37). Catalysed by malate dehydrogenase: mdh (N24_2451).
(5) (S)-Malate <=> Fumarate. (S)-Malate <=> Fumarate + H2O (R01082, EC 4.2.1.2). Catalysed by fumarate hydratase, class II: fumC (N24_1127).
(6) Fumarate <=> Succinate. Quinone + Succinate <=> Hydroquinone + Fumarate (R02164, EC 1.3.5.1). Catalysed by succinate dehydrogenase flavoprotein subunit: sdhA (N24_0504); succinate dehydrogenase iron-sulfur subunit: sdhB (N24_0505); succinate dehydrogenase cytochrome b subunit: sdhC (N24_0503).
(7) Succinate => Succinyl-CoA. ATP + Succinate + CoA <=> ADP + Orthophosphate + Succinyl-CoA (R00405, EC 6.2.1.5). Catalysed by succinyl-CoA synthetase alpha subunit: sucD (N24_2642); succinyl-CoA synthetase beta subunit: sucC (N24_2643).
(8) Succinyl-CoA => 2-Oxoglutarate. Reaction R01197. No gene is listed for this step.
(9) 2-Oxoglutarate => Isocitrate. Isocitrate + NADP+ <=> 2-Oxoglutarate + CO2 + NADPH + H+ (R00267, EC 1.1.1.42). Catalysed by isocitrate dehydrogenase: icd (N24_0798).
(10) Isocitrate => cis-Aconitate. Isocitrate <=> cis-Aconitate + H2O (R01900, EC 4.2.1.3). Catalysed by aconitate hydratase: acn (N24_1631), N24_3156.
(11) cis-Aconitate => Citrate. Citrate <=> cis-Aconitate + H2O (R01325, EC 4.2.1.3). Catalysed by aconitate hydratase: acn, N24_3156.
(12) Citrate => (3S)-Citryl-CoA. Reaction R01322. No gene is listed for this step.
(13) (3S)-Citryl-CoA => Oxaloacetate + Acetyl-CoA. Reaction R00354. No gene is listed for this step.

Further reactions:
  Acetoacetyl-CoA => Acetyl-CoA. 2 Acetyl-CoA <=> CoA + Acetoacetyl-CoA (R00238, EC 2.3.1.9). Catalysed by acetyl-CoA C-acetyltransferase: N24_2463, N24_1292.
  10-Formyltetrahydrofolate => 5,10-Methenyltetrahydrofolate. 5,10-Methenyltetrahydrofolate + H2O <=> 10-Formyltetrahydrofolate + H+ (R01655, EC 3.5.4.9). Catalysed by methylenetetrahydrofolate dehydrogenase (NADP+) / methenyltetrahydrofolate cyclohydrolase: folD (N24_0784).
  5,10-Methenyltetrahydrofolate => 5,10-Methylenetetrahydrofolate. 5,10-Methylenetetrahydrofolate + NADP+ <=> 5,10-Methenyltetrahydrofolate + NADPH (R01220, EC 1.5.1.5). Catalysed by methylenetetrahydrofolate dehydrogenase (NADP+) / methenyltetrahydrofolate cyclohydrolase: folD.
  5,10-Methylenetetrahydrofolate => 5-Methyltetrahydrofolate. 5-Methyltetrahydrofolate + NAD+ <=> 5,10-Methylenetetrahydrofolate + NADH + H+ (R07168, EC 1.5.1.54). Catalysed by methylenetetrahydrofolate reductase (NADH): metF (N24_2244).

Modules complete in this genome:
  Phosphate acetyltransferase-acetate kinase pathway, acetyl-CoA => acetate (M00579)
